Organism: Eragrostis curvula
Source: MapMan bin assignment (PLAZA 5.0)

Amino acid transporter (10):
EJB05_00806, EJB05_06404, EJB05_06405, EJB05_06410, EJB05_06414, EJB05_09369, EJB05_19638, EJB05_43134, EJB05_43137, EJB05_50628

Cationic amino acid transporter (11):
EJB05_00218, EJB05_00370, EJB05_02322, EJB05_05361, EJB05_05468, EJB05_20518, EJB05_29426, EJB05_32558, EJB05_38512, EJB05_41149, EJB05_51741

Gamma-aminobutyric acid transporter (19):
EJB05_37920, EJB05_16561, EJB05_56766, EJB05_53823, EJB05_16563, EJB05_07678, EJB05_37922, EJB05_55129, EJB05_16572, EJB05_54844, EJB05_16562, EJB05_53821, EJB05_55127, EJB05_37919, EJB05_53822, EJB05_07676, EJB05_16564, EJB05_29677, EJB05_16359

MapMan bin: Solute transport > carrier-mediated transport > APC superfamily > APC family
Identifier: 24.2.3.5
Parent bin: Solute transport > carrier-mediated transport > APC superfamily
Child terms with annotated genes: Solute transport > carrier-mediated transport > APC superfamily > APC family > amino acid transporter (LAT) (10); Solute transport > carrier-mediated transport > APC superfamily > APC family > cationic amino acid transporter (CAT) (11); Solute transport > carrier-mediated transport > APC superfamily > APC family > gamma-aminobutyric acid transporter (GABP) (19)
